Organism: Streptomyces lonarensis. Proteins placed by automatic annotation (unreviewed entries).

Sub-pathway: L-valine from pyruvate
Step 1 of 4: acetolactate synthase (EC 2.2.1.6). Genes: HCN56_08750 (A0A7X6CZZ2), ilvN (HCN56_08755, A0A7X6D060)
  2 pyruvate + H(+) = (2S)-2-acetolactate + CO2 [RHEA:25249]
Step 2 of 4: ketol-acid reductoisomerase (NADP(+)) (EC 1.1.1.86); ketol-acid reductoisomerase [NAD(P)(+)] (EC 1.1.1.383). Genes: ilvC (HCN56_08760, A0A7X6D009)
  (2R)-2,3-dihydroxy-3-methylbutanoate + NADP(+) = (2S)-2-acetolactate + NADPH + H(+) [RHEA:22068]
  (2R,3R)-2,3-dihydroxy-3-methylpentanoate + NADP(+) = (S)-2-ethyl-2-hydroxy-3-oxobutanoate + NADPH + H(+) [RHEA:13493]
Step 3 of 4: dihydroxy-acid dehydratase (EC 4.2.1.9). Genes: ilvD (HCN56_17065, A0A7X6D321)
  (2R)-2,3-dihydroxy-3-methylbutanoate = 3-methyl-2-oxobutanoate + H2O [RHEA:24809]
  (2R,3R)-2,3-dihydroxy-3-methylpentanoate = (S)-3-methyl-2-oxopentanoate + H2O [RHEA:27694]
Step 4 of 4: branched-chain-amino-acid transaminase (EC 2.6.1.42). Genes: HCN56_08800 (A0A7X6HYK0)
  L-leucine + 2-oxoglutarate = 4-methyl-2-oxopentanoate + L-glutamate [RHEA:18321]
  L-valine + 2-oxoglutarate = 3-methyl-2-oxobutanoate + L-glutamate [RHEA:24813]
  L-isoleucine + 2-oxoglutarate = (S)-3-methyl-2-oxopentanoate + L-glutamate [RHEA:24801]

Pathway: L-valine biosynthesis (amino-acid biosynthesis) in Streptomyces lonarensis.
